Organism: Trichoderma citrinoviride. Proteins placed by automatic annotation (unreviewed entries).

Other members. Genes: BBK36DRAFT_1126755 (A0A2T4B2N4), BBK36DRAFT_1157480 (A0A2T4BEN3)

Pathway: selenocysteinyl-tRNA(Sec) biosynthesis (aminoacyl-trna biosynthesis) in Trichoderma citrinoviride.
